Organism: Actinidia chinensis
Source: PlantRegMap
Method: promoter scan with the factor's binding motif, no further support

Genes with the motif in their promoter (424):
Achn331551, Achn390761, Achn352421, Achn201461, Achn316011, Achn207181, Achn050051, Achn034561, Achn151761, Achn310541, Achn051401, Achn278071, Achn266691, Achn310131, Achn023021, Achn050881, Achn213761, Achn264711, Achn014531, Achn364091, Achn285361, Achn012651, Achn230211, Achn095861, Achn124531,
Achn238331, Achn133591, Achn103201, Achn211911, Achn372571, Achn222131, Achn111131, Achn062811, Achn017191, Achn243831, Achn355171, Achn197371, Achn364461, Achn205721, Achn184551, Achn181341, Achn051471, Achn057431, Achn085451, Achn370221, Achn273781, Achn250681, Achn032991, Achn280021, Achn119021,
Achn167601, Achn133851, Achn104811, Achn119171, Achn093851, Achn043151, Achn376931, Achn309771, Achn018961, Achn299891, Achn275141, Achn087611, Achn267561, Achn385691, Achn312741, Achn302541, Achn183741, Achn269641, Achn186551, Achn349811, Achn049131, Achn367771, Achn335791, Achn079591, Achn197321,
Achn140591, Achn051711, Achn276981, Achn339941, Achn206141, Achn167251, Achn155541, Achn252771, Achn049571, Achn351951, Achn049591, Achn126851, Achn245981, Achn078241, Achn004281, Achn213781, Achn031171, Achn211901, Achn077851, Achn076671, Achn079431, Achn374441, Achn162781, Achn248791, Achn232771,
Achn301331, Achn040031, Achn010751, Achn373611, Achn375631, Achn097131, Achn007861, Achn242191, Achn083121, Achn357811, Achn258991, Achn243301, Achn287221, Achn299311, Achn006851, Achn050801, Achn222791, Achn253291, Achn016611, Achn115941, Achn166481, Achn105781, Achn053531, Achn202201, Achn189631,
Achn328061, Achn096771, Achn144541, Achn281391, Achn033391, Achn199481, Achn243141, Achn075831, Achn265581, Achn080701, Achn138861, Achn301921, Achn014431, Achn322191, Achn164281, Achn180411, Achn366691, Achn295511, Achn314941, Achn240661, Achn261191, Achn071021, Achn217861, Achn338031, Achn234011,
Achn210801, Achn032561, Achn330121, Achn007091, Achn235001, Achn327031, Achn293181, Achn327401, Achn094841, Achn180051, Achn290361, Achn065551, Achn025481, Achn313551, Achn117831, Achn342931, Achn205471, Achn162411, Achn098121, Achn008141, Achn155441, Achn164801, Achn260351, Achn161591, Achn026151,
Achn100171, Achn258711, Achn236021, Achn258741, Achn044961, Achn382261, Achn040661, Achn213381, Achn073941, Achn069131, Achn319241, Achn260781, Achn268431, Achn135421, Achn137591, Achn257291, Achn341451, Achn249371, Achn038741, Achn008751, Achn000011, Achn107941, Achn012921, Achn383791, Achn054071,
Achn345261, Achn206311, Achn309951, Achn145821, Achn016141, Achn043181, Achn366071, Achn382581, Achn177191, Achn323851, Achn180831, Achn227481, Achn307801, Achn311931, Achn387151, Achn278371, Achn275761, Achn144831, Achn286141, Achn183631, Achn048051, Achn059871, Achn074531, Achn183231, Achn286461,
Achn021421, Achn027201, Achn169051, Achn068121, Achn219911, Achn109471, Achn323351, Achn021391, Achn158141, Achn000481, Achn348521, Achn332571, Achn139951, Achn064751, Achn049721, Achn059961, Achn275721, Achn352701, Achn377831, Achn218311, Achn188541, Achn160471, Achn091711, Achn065221, Achn111541,
Achn201191, Achn064241, Achn120451, Achn158751, Achn346961, Achn117621, Achn346411, Achn268501, Achn046511, Achn077211, Achn135681, Achn130871, Achn231391, Achn165371, Achn000201, Achn313721, Achn284731, Achn384831, Achn039801, Achn217751, Achn099931, Achn359081, Achn254661, Achn263381, Achn009401,
Achn076561, Achn300201, Achn180841, Achn162701, Achn378631, Achn294651, Achn106851, Achn232951, Achn096651, Achn302571, Achn312271, Achn373551, Achn216781, Achn116811, Achn309781, Achn166811, Achn295961, Achn086241, Achn280311, Achn176151, Achn307931, Achn357061, Achn191791, Achn304921, Achn148841,
Achn382471, Achn212001, Achn303251, Achn079601, Achn247881, Achn330871, Achn161111, Achn234961, Achn117671, Achn196661, Achn190461, Achn040541, Achn373791, Achn256201, Achn259801, Achn287211, Achn348901, Achn040971, Achn218191, Achn153111, Achn274561, Achn157021, Achn050971, Achn104941, Achn156681,
Achn234711, Achn103891, Achn274201, Achn041911, Achn066071, Achn102691, Achn171831, Achn267701, Achn016271, Achn016121, Achn103121, Achn296441, Achn356211, Achn089581, Achn014321, Achn329451, Achn322931, Achn042531, Achn114011, Achn031931, Achn354121, Achn221331, Achn357721, Achn024921, Achn277291,
Achn330571, Achn264741, Achn267521, Achn251841, Achn255351, Achn098491, Achn092301, Achn189471, Achn359881, Achn147501, Achn306071, Achn249741, Achn149321, Achn036121, Achn008651, Achn228451, Achn216211, Achn025581, Achn361791, Achn201411, Achn052881, Achn353521, Achn132121, Achn188231, Achn187761,
Achn127111, Achn163211, Achn321481, Achn207081, Achn346501, Achn256541, Achn121281, Achn157141, Achn376321, Achn282581, Achn110431, Achn149101, Achn037201, Achn070771, Achn188751, Achn059911, Achn165821, Achn324291, Achn304051, Achn186241, Achn271601, Achn154311, Achn194141, Achn317631, Achn196411,
Achn030021, Achn344261, Achn001591, Achn366411, Achn321571, Achn367421, Achn198491, Achn174011, Achn077101, Achn291191, Achn034831, Achn323071, Achn277671, Achn185101, Achn295581, Achn118911, Achn311001, Achn164741, Achn318411, Achn094301, Achn385701, Achn309591, Achn006801, Achn072501

Regulon: Achn185121 targets
